Organism: Kaistella carnis. Proteins placed by automatic annotation (unreviewed entries).

Sub-pathway: FMN from riboflavin (ATP route)
Step 1 of 1: riboflavin kinase (EC 2.7.1.26); FAD synthase (EC 2.7.7.2). Genes: EIB73_02910 (A0A3G8XIE2)
  riboflavin + ATP = FMN + ADP + H(+) [RHEA:14357]
  FMN + ATP + H(+) = FAD + diphosphate [RHEA:17237]

Pathway: FMN biosynthesis (cofactor biosynthesis) in Kaistella carnis.
